superpathway of pyrimidine ribonucleotides de novo biosynthesis

Organism: Camptotheca acuminata
Source: CacuminataCyc enzyme list, placed on PMN pathways by enzyme name (computationally predicted pathway/genome database)

Steps:
[UMP biosynthesis I]
1. 2 ATP + L-glutamine + hydrogen carbonate + H2O => L-glutamate + carbamoyl phosphate + 2 ADP + phosphate + 2 H+ (EC 6.3.5.5; CARBPSYN-RXN)
   enzyme: carbamoyl phosphate synthetase, encoded by CACGENE25584, CACGENE11169, CACGENE04625
2. L-aspartate + carbamoyl phosphate => H+ + N-carbamoyl-L-aspartate + phosphate (EC 2.1.3.2; ASPCARBTRANS-RXN)
   enzyme: aspartate carbamoyltransferase, encoded by CACGENE27077, CACGENE27078, CACGENE27650, CACGENE27772, CACGENE22577
3. H+ + N-carbamoyl-L-aspartate => (S)-dihydroorotate + H2O (EC 3.5.2.3; DIHYDROOROT-RXN)
   enzyme: dihydroorotase, encoded by CACGENE16494
4. an electron-transfer quinone + (S)-dihydroorotate [in] => an electron-transfer quinol + orotate [in] (EC 1.3.5.2; DIHYDROOROTATE-DEHYDROGENASE-RXN; location: inner membrane (sensu Gram-negative Bacteria))
   enzyme: dihydroorotate dehydrogenase, encoded by CACGENE23628
5. 5-phospho-α-D-ribose 1-diphosphate + orotate => orotidine 5'-phosphate + diphosphate (EC 2.4.2.10; OROPRIBTRANS-RXN)
   enzyme: orotate phosphoribosyltransferase, encoded by CACGENE15638
6. orotidine 5'-phosphate + H+ => UMP + CO2 (EC 4.1.1.23; OROTPDECARB-RXN)
   enzyme: orotidine-5'-phosphate decarboxylase, encoded by CACGENE15638
[UTP and CTP de novo biosynthesis]
7. ATP + UMP => ADP + UDP (EC 2.7.4.22, 2.7.4.14; RXN-12002)
   enzyme: UMP kinase, encoded by CACGENE26157, CACGENE00135, CACGENE18628, CACGENE00328, CACGENE03716, CACGENE05416, CACGENE06782
8. ATP + UDP => ADP + UTP (EC 2.7.4.6; UDPKIN-RXN)
   no enzyme is linked to this step in the database
9. ATP + UTP + L-glutamine + H2O => 2 H+ + ADP + phosphate + CTP + L-glutamate (EC 6.3.4.2; CTPSYN-RXN)
   enzyme: CTP synthetase, encoded by CACGENE25614, CACGENE17330, CACGENE19379, CACGENE03087

Genes (22): CACGENE25584, CACGENE11169, CACGENE04625, CACGENE27077, CACGENE27078, CACGENE27650, CACGENE27772, CACGENE22577, CACGENE16494, CACGENE23628, CACGENE15638, CACGENE26157, CACGENE00135, CACGENE18628, CACGENE00328, CACGENE03716, CACGENE05416, CACGENE06782, CACGENE25614, CACGENE17330, CACGENE19379, CACGENE03087

Identifier: PWY0-162
Synonyms: pyrimidine biosynthesis
Pathway class: Pyrimidine Ribonucleotide De Novo Biosynthesis
Part of: superpathway of pyrimidine deoxyribonucleotides de novo biosynthesis
Sub-pathways: UTP and CTP de novo biosynthesis; UMP biosynthesis I
Linked pathways: L-glutamine -> L-glutamine biosynthesis I; L-aspartate -> L-aspartate biosynthesis; CTP -> UTP and CTP dephosphorylation I -> pyrimidine deoxyribonucleotides de novo biosynthesis I
Evidence in the reference record: computational

Summary (from the reference record of this pathway):
General Background Pyrimidine and purine nucleoside triphosphates are the activated precursors of DNA and RNA. The pyrimidine deoxyribonucleoside triphosphates dCTP and dTTP are incorporated into DNA while the ribonucleoside triphosphates CTP and UTP are incorporated into RNA. In addition, their diphosphates form activated derivatives of other molecules, such as UDP-α-D-glucose, CMP-3-deoxy-β-D-manno-octulosonate and dTDP-α-D-fucopyranose, for use in biosynthesis of polysaccharides, glycoproteins and phospholipids [PMID 9576794, 12369616, 16024685, 16669783]. In addition to de novo biosynthesis, salvage pathways reutilize exogenous free bases and nucleosides and some of the resulting pyrimidine nucleotides can enter the de novo biosynthesis pathways (see pyrimidine ribonucleosides salvage I, pyrimidine nucleobases salvage I and pyrimidine deoxyribonucleosides salvage). The de novo biosynthetic pathways consume relatively large amounts of high energy phosphate and reducing power, and thus organisms prefer to use salvage pathways when possible. However, the de novo biosynthetic pathways are necessary when exogenous precursors are limiting. In order to conserve resources, the de novo pathways are regulated both by allosteric enzymes and at the gene expression level. These essential, evolutionarily conserved biosynthetic and salvage pathways are found in both prokaryotes and eukaryotes. The pyrimidine nucleotide de novo biosynthetic pathway derives in part from the central metabolic precursors oxaloacetate and D-ribose 5-phosphate. L-aspartate, a precursor of pyrimidine ribonucleotides, is derived from oxaloacetate, which is generated in the TCA cycle. About This Pathway The de novo biosynthesis of UMP appears to be one of the most ancient biochemical pathways as it is evolutionary conserved in all species. The pathway converts hydrogencarbonate, L-glutamine, L-aspartate and 5-phospho-α-D-ribose 1-diphosphate (PRPP) to UMP (UMP), a pyrimidine nucleotide that can be subsequently converted to all other pyrimidine nucleotides. The enzyme UMP kinase catalyzes the phosphorylation of UMP to form UDP. The eukaryotic enzyme also catalyzes the phosphorylation of CMP to CDP, and was thus named UMP/CMP kinase [PMID 15604701]. The penultimate enzyme in this pathway, nucleoside diphosphate kinase (NDK), catalyzes a reaction in which the terminal phosphate of a nucleoside triphosphate is transferred to a nucleoside diphosphate - in this case, the transfer of a phosphate from the purine ATP to the pyrimidine UDP, forming UTP. The enzyme has a broad substrate specificity, and is involved in the biosynthesis of several nucleoside-triphosphates, including formation of CTP from CDP. Interconversion between thymidine and cytidine nucleotides is possible only at the level of nucleoside triphosphates, by the glutamine (or ammonia)-dependent enzyme CTP synthase.
